One subsystem of EMBL GEMs Nioella nitratireducens SSW136, a genome-scale metabolic model of Nioella nitratireducens SSW136: 7 reactions and 5 genes.
The model file names no subsystems; reactions are grouped by the subsystem or pathway that their identifiers have in BiGG, VMH, KEGG or MetaCyc, so a group may be only a fragment of its pathway.

1. Benzoylsuccinyl-CoA thiolase
   CoA + 4 H+ + O-Succinylbenzoyl-CoA <-> Succinyl-CoA + Benzoyl-CoA  (cytosol)

2. Benzyl alcohol dehydrogenase, EC 1.1.1.90
   NAD+ + Benzyl alcohol <-> H+ + NADH + Benzaldehyde  (cytosol)

3. Benzaldehyde dehydrogenase, EC 1.2.1.29
   H2O + NAD+ + Benzaldehyde -> 2 H+ + NADH + Benzoate  (cytosol)

4. Benzoate CoA ligase, EC 6.2.1.25
   ATP + CoA + 4 H+ + Benzoate -> AMP + Diphosphate + Benzoyl-CoA  (cytosol)
   Genes: WP_071674022.1

5. VNDH 2, EC 1.2.1.64
   H2O + NAD+ + 4-Hydroxybenzaldehyde -> 4-Hydroxybenzoate + 2 H+ + NADH  (cytosol)
   Genes: WP_071674932.1

6. 4-hydroxybenzoate--coenzyme A ligase, EC 6.2.1.27
   4-Hydroxybenzoate + ATP + CoA -> AMP + Diphosphate + 4 hydroxybenoyl CoA  (cytosol)
   Genes: WP_071674022.1

7. 4-hydroxybenzoylCoA reducatse
   6 H+ + 4 hydroxybenoyl CoA + Ferredoxin (reduced form 4:2) -> H2O + Benzoyl-CoA + Ferredoxin (oxidized form 4:2)  (cytosol)
   Genes: WP_071675129.1 and WP_071675130.1 and WP_071675131.1

Genes: WP_071675129.1, WP_071675130.1, WP_071675131.1, WP_071674022.1, WP_071674932.1

Subsystem: Aromatic Compound degradation